Phosphatidylethanolamine biosynthesis in Ancylobacter tetraedralis

Class: Phospholipid metabolism. Proteins placed by automatic annotation (unreviewed entries).

Sub-pathway: phosphatidylethanolamine from CDP-diacylglycerol
Step 2 of 2: phosphatidylserine decarboxylase (EC 4.1.1.65). Genes: psd (FHS55_000685, A0A839Z397)
  a 1,2-diacyl-sn-glycero-3-phospho-L-serine + H(+) = a 1,2-diacyl-sn-glycero-3-phosphoethanolamine + CO2 [RHEA:20828]
